Protein glycosylation in Pseudonocardia benzenivorans CB1190

Class: Protein modification. Proteins placed by automatic annotation (unreviewed entries).

Other members. Genes: Psed_0826 (F4CQR3)
